Organism: Streptomyces silvensis. Proteins placed by automatic annotation (unreviewed entries).

Member: assimilatory sulfite reductase (ferredoxin) (EC 1.8.7.1). Genes: AT728_31040 (A0A0W7XC54)
  hydrogen sulfide + 6 oxidized [2Fe-2S]-[ferredoxin] + 3 H2O = sulfite + 6 reduced [2Fe-2S]-[ferredoxin] + 7 H(+) [RHEA:23132]

Pathway: nitrate reduction (assimilation) (nitrogen metabolism) in Streptomyces silvensis.
